One subsystem of Paraburkholderia_fungorum_MAG_02_testmultiplegenomes (TheMEMOLab/SalmonMicrobialGenomeAtlas_SMGA), a genome-scale metabolic model of Paraburkholderia fungorum: 26 reactions and 41 genes.

1. 5-dehydro-D-gluconate reductase, EC 1.1.1, 1.1.1.69
   5-Dehydro-D-gluconate + H+ + NADPH ⇌ D-gluconate + NADP+  (cytosol)
   Genes: Paraburkholderia_fungorum_MAG_02__testmultiplegenomes.RAST.CDS.6833

2. gluconate 2-dehydrogenase (acceptor)
   FAD + D-gluconate → 2-Dehydro-D-gluconate + FADH2  (cytosol)
   Genes: (Paraburkholderia_fungorum_MAG_02__testmultiplegenomes.RAST.CDS.3351 or Paraburkholderia_fungorum_MAG_02__testmultiplegenomes.RAST.CDS.4565) or (Paraburkholderia_fungorum_MAG_02__testmultiplegenomes.RAST.CDS.4564 or Paraburkholderia_fungorum_MAG_02__testmultiplegenomes.RAST.CDS.3350) or (Paraburkholderia_fungorum_MAG_02__testmultiplegenomes.RAST.CDS.4566 or Paraburkholderia_fungorum_MAG_02__testmultiplegenomes.RAST.CDS.3352)

3. D-Glucono-1,5-lactone lactonohydrolase
   Gluconolactone + H2O ⇌ D-gluconate + H+  (cytosol)
   Genes: Paraburkholderia_fungorum_MAG_02__testmultiplegenomes.RAST.CDS.7047 or Paraburkholderia_fungorum_MAG_02__testmultiplegenomes.RAST.CDS.683 or Paraburkholderia_fungorum_MAG_02__testmultiplegenomes.RAST.CDS.7429

4. gluconokinase, EC 2.7.1.12
   ATP + D-gluconate → 6-Phospho-D-gluconate + ADP + H+  (cytosol)
   Genes: Paraburkholderia_fungorum_MAG_02__testmultiplegenomes.RAST.CDS.7833

5. 6-phosphogluconate dehydratase, EC 4.2.1.12
   6-Phospho-D-gluconate → 2-Dehydro-3-deoxy-D-gluconate 6-phosphate + H2O  (cytosol)
   Genes: Paraburkholderia_fungorum_MAG_02__testmultiplegenomes.RAST.CDS.7830

6. 2-dehydro-3-deoxy-D-gluconate-6-phosphate
   2-Dehydro-3-deoxy-D-gluconate 6-phosphate ⇌ Glyceraldehyde 3-phosphate + Pyruvate  (cytosol)
   Genes: Paraburkholderia_fungorum_MAG_02__testmultiplegenomes.RAST.CDS.7831

7. 2-Deoxy-D-ribose-5-phosphate acetaldehyde-lyase
   2-deoxy-D-ribose 5-phosphate(2-) ⇌ Acetaldehyde + Glyceraldehyde 3-phosphate  (cytosol)
   Genes: Paraburkholderia_fungorum_MAG_02__testmultiplegenomes.RAST.CDS.4676

8. Transaldolase, EC 2.2.1.2
   Glyceraldehyde 3-phosphate + Sedoheptulose 7-phosphate ⇌ D-Erythrose 4-phosphate + D-Fructose 6-phosphate  (cytosol)
   Genes: Paraburkholderia_fungorum_MAG_02__testmultiplegenomes.RAST.CDS.2725

9. Sedoheptulose 1,7-bisphosphate D-glyceraldehyde-3-phosphate-lyase, EC 4.1.2, 4.1.2.13
   Sedoheptulose 1,7-bisphosphate ⇌ Dihydroxyacetone phosphate + D-Erythrose 4-phosphate  (cytosol)
   Genes: Paraburkholderia_fungorum_MAG_02__testmultiplegenomes.RAST.CDS.7945 or Paraburkholderia_fungorum_MAG_02__testmultiplegenomes.RAST.CDS.5640

10. Transketolase, EC 2.2.1.1
   D-Erythrose 4-phosphate + D-xylulose 5-phosphate(2-) ⇌ D-Fructose 6-phosphate + Glyceraldehyde 3-phosphate  (cytosol)
   Genes: (Paraburkholderia_fungorum_MAG_02__testmultiplegenomes.RAST.CDS.7812 or Paraburkholderia_fungorum_MAG_02__testmultiplegenomes.RAST.CDS.5647) or Paraburkholderia_fungorum_MAG_02__testmultiplegenomes.RAST.CDS.7627 or Paraburkholderia_fungorum_MAG_02__testmultiplegenomes.RAST.CDS.7628

11. Transketolase, EC 2.2.1.1
   alpha-D-Ribose 5-phosphate + D-xylulose 5-phosphate(2-) ⇌ Glyceraldehyde 3-phosphate + Sedoheptulose 7-phosphate  (cytosol)
   Genes: (Paraburkholderia_fungorum_MAG_02__testmultiplegenomes.RAST.CDS.5647 or Paraburkholderia_fungorum_MAG_02__testmultiplegenomes.RAST.CDS.7812) or Paraburkholderia_fungorum_MAG_02__testmultiplegenomes.RAST.CDS.7627 or Paraburkholderia_fungorum_MAG_02__testmultiplegenomes.RAST.CDS.7628

12. Phosphogluconate Dehydrogenase, EC 1.1.1.351, 1.1.1.44
   6-Phospho-D-gluconate + NADP+ → CO2 + NADPH + D-ribulose 5-phosphate(2-)  (cytosol)
   Genes: (Paraburkholderia_fungorum_MAG_02__testmultiplegenomes.RAST.CDS.2367 or Paraburkholderia_fungorum_MAG_02__testmultiplegenomes.RAST.CDS.5634) or (Paraburkholderia_fungorum_MAG_02__testmultiplegenomes.RAST.CDS.5634 or Paraburkholderia_fungorum_MAG_02__testmultiplegenomes.RAST.CDS.2367)

13. Ribulose 5-Phosphate 3-Epimerase, EC 5.1.3.1
   D-ribulose 5-phosphate(2-) ⇌ D-xylulose 5-phosphate(2-)  (cytosol)
   Genes: Paraburkholderia_fungorum_MAG_02__testmultiplegenomes.RAST.CDS.6591

14. D-Xylulose 5-phosphate D-glyceraldehyde-3-phosphate-lyase
   phosphate + D-xylulose 5-phosphate(2-) → Acetyl phosphate + Glyceraldehyde 3-phosphate + H2O  (cytosol)
   Genes: Paraburkholderia_fungorum_MAG_02__testmultiplegenomes.RAST.CDS.5629

15. Ribose-5-Phosphate Isomerase, EC 5.3.1.6
   alpha-D-Ribose 5-phosphate ⇌ D-ribulose 5-phosphate(2-)  (cytosol)
   Genes: Paraburkholderia_fungorum_MAG_02__testmultiplegenomes.RAST.CDS.6020

16. phosphogluconate dehydrogenase, NAD-dependent
   6-Phospho-D-gluconate + NAD+ → CO2 + NADH + D-ribulose 5-phosphate(2-)  (cytosol)
   Genes: Paraburkholderia_fungorum_MAG_02__testmultiplegenomes.RAST.CDS.2367 or Paraburkholderia_fungorum_MAG_02__testmultiplegenomes.RAST.CDS.5634

17. Deoxyribokinase, EC 2.7.1.15
   ATP + 2-deoxy-D-ribose → 2-deoxy-D-ribose 5-phosphate(2-) + ADP + H+  (cytosol)
   Genes: Paraburkholderia_fungorum_MAG_02__testmultiplegenomes.RAST.CDS.3326 or Paraburkholderia_fungorum_MAG_02__testmultiplegenomes.RAST.CDS.4678

18. Glucose 6-Phosphate Dehydrogenase, EC 1.1.1.363, 1.1.1.49
   D-Glucose 6-phosphate + NADP+ ⇌ 6-phospho-D-glucono-1,5-lactone + H+ + NADPH  (cytosol)
   Genes: Paraburkholderia_fungorum_MAG_02__testmultiplegenomes.RAST.CDS.735 or Paraburkholderia_fungorum_MAG_02__testmultiplegenomes.RAST.CDS.6411 or Paraburkholderia_fungorum_MAG_02__testmultiplegenomes.RAST.CDS.3536

19. 6-Phosphogluconolactonase, EC 3.1.1.31
   6-phospho-D-glucono-1,5-lactone + H2O → 6-Phospho-D-gluconate + H+  (cytosol)
   Genes: Paraburkholderia_fungorum_MAG_02__testmultiplegenomes.RAST.CDS.3535

20. beta-D-Glucose:NAD+ 1-oxoreductase
   beta D-glucose + NAD+ ⇌ Gluconolactone + H+ + NADH  (cytosol)
   Genes: Paraburkholderia_fungorum_MAG_02__testmultiplegenomes.RAST.CDS.193

21. beta-D-Glucose:NADP+ 1-oxoreductase
   beta D-glucose + NADP+ ⇌ Gluconolactone + H+ + NADPH  (cytosol)
   Genes: Paraburkholderia_fungorum_MAG_02__testmultiplegenomes.RAST.CDS.193

22. ribose-1,5-bisphosphokinase, EC 2.7.4.23
   ATP + D-Ribose 1,5-bisphosphate → ADP + 5-Phospho-alpha-D-ribose 1-diphosphate  (cytosol)
   Genes: Paraburkholderia_fungorum_MAG_02__testmultiplegenomes.RAST.CDS.2332

23. Phosphoribosylpyrophosphate Synthetase, EC 2.7.6.1
   ATP + alpha-D-Ribose 5-phosphate ⇌ AMP + H+ + 5-Phospho-alpha-D-ribose 1-diphosphate  (cytosol)
   Genes: Paraburkholderia_fungorum_MAG_02__testmultiplegenomes.RAST.CDS.8553

24. Ribokinase, EC 2.7.1.15
   ATP + D-ribose → ADP + H+ + alpha-D-Ribose 5-phosphate  (cytosol)
   Genes: Paraburkholderia_fungorum_MAG_02__testmultiplegenomes.RAST.CDS.3326 or Paraburkholderia_fungorum_MAG_02__testmultiplegenomes.RAST.CDS.4678

25. Xylitol Dehydrogenase (D-Xyulose-Forming)
   NAD+ + xylitol ⇌ H+ + NADH + D-xylulose  (cytosol)
   Genes: Paraburkholderia_fungorum_MAG_02__testmultiplegenomes.RAST.CDS.964 or Paraburkholderia_fungorum_MAG_02__testmultiplegenomes.RAST.CDS.1167

26. Xylulokinase, EC 2.7.1.17
   ATP + D-xylulose → ADP + H+ + D-xylulose 5-phosphate(2-)  (cytosol)
   Genes: Paraburkholderia_fungorum_MAG_02__testmultiplegenomes.RAST.CDS.1168 or Paraburkholderia_fungorum_MAG_02__testmultiplegenomes.RAST.CDS.1161 or Paraburkholderia_fungorum_MAG_02__testmultiplegenomes.RAST.CDS.967 or Paraburkholderia_fungorum_MAG_02__testmultiplegenomes.RAST.CDS.1148

Subsystem: Pentose phosphate pathway